# Type I polyketide structures - Streptomyces luomodiensis
KEGG pathway sluo01052
Organism: Streptomyces luomodiensis (Prokaryotes > Bacteria > Actinomycetota > Streptomyces)
Genes are placed on KEGG's reference pathway by orthology. The organism may not use every step.
Class: Metabolism > Metabolism of terpenoids and polyketides

Genes
fkbB (PS467_39450): (GenBank) tacrolimus type I polyketide synthase FkbB [K16375]
fkbC (PS467_39455): (GenBank) tacrolimus type I polyketide synthase FkbC [K16376]
fkbA (PS467_39435): (GenBank) tacrolimus type I polyketide synthase FkbA [K16377]
PS467_39440: amino acid adenylation domain-containing protein [K16378]
PS467_39430: C9 hydroxylase cytochrome P450 [K16379]
PS467_39425: FkbM family methyltransferase [K16381]
PS467_34520: 3-hydroxyacyl-CoA dehydrogenase family protein [K16024]
PS467_35765: 3-hydroxyacyl-CoA dehydrogenase family protein [K16024]
PS467_39465: 3-hydroxyacyl-CoA dehydrogenase family protein [K16024]
PS467_34515: acyl carrier protein [K16025]
PS467_35770: acyl carrier protein [K16025]
PS467_39470: acyl carrier protein [K16025]
PS467_34510: acyl-CoA/acyl-ACP dehydrogenase [K16026; EC 1.2.99.11]
PS467_35775: acyl-CoA/acyl-ACP dehydrogenase [K16026; EC 1.2.99.11]
PS467_39475: acyl-CoA dehydrogenase family protein [K16026; EC 1.2.99.11]
PS467_34505: HAD-IIIC family phosphatase [K16027]
PS467_35780: HAD-IIIC family phosphatase [K16027]
PS467_39480: HAD-IIIC family phosphatase [K16027]
PS467_35760: class I SAM-dependent methyltransferase [K16028]
PS467_39485: class I SAM-dependent methyltransferase [K16028]
PS467_35705: bifunctional 3-(3-hydroxy-phenyl)propionate/3-hydroxycinnamic acid hydroxylase [K16022]
PS467_15470: type I polyketide synthase [K16384]
PS467_15475: SDR family NAD(P)-dependent oxidoreductase [K16384]
PS467_23880: SDR family NAD(P)-dependent oxidoreductase [K16384]
PS467_40805: SDR family NAD(P)-dependent oxidoreductase [K16384]
PS467_15505: SDR family NAD(P)-dependent oxidoreductase [K16386]
PS467_01195: type I polyketide synthase [K15642]
PS467_01190: acyltransferase domain-containing protein [K15641]
